A KEGG organism pathway
Organism: Weissella paramesenteroides (Prokaryotes > Bacteria > Bacilli > Weissella)
The steps and any description are KEGG's general ones. This genome's genes are matched to them by orthology.

Reaction sequence 1 (genes listed for only part of it):
Step 1: Ammonia => L-Glutamine. ATP + L-Glutamate + Ammonia <=> ADP + Orthophosphate + L-Glutamine (R00253, EC 6.3.1.2). Catalysed by glutamine synthetase: glnA (CO680_01000).
Step 2: L-Glutamine => Carbamoyl phosphate. 2 ATP + L-Glutamine + HCO3- + H2O <=> 2 ADP + Orthophosphate + L-Glutamate + Carbamoyl phosphate (R00575, EC 6.3.5.5). Catalysed by carbamoyl-phosphate synthase large subunit: CO680_00395, CO680_05355; carbamoyl-phosphate synthase small subunit: CO680_00390, CO680_05360.
Step 3: Carbamoyl phosphate => L-Citrulline. Reaction R01398. No gene is listed for this step.
Step 4: L-Citrulline => N-(L-Arginino)succinate. ATP + L-Citrulline + L-Aspartate <=> AMP + Diphosphate + N-(L-Arginino)succinate (R01954, EC 6.3.4.5). Catalysed by argininosuccinate synthase: CO680_06575.
Step 5: N-(L-Arginino)succinate => L-Arginine. N-(L-Arginino)succinate <=> Fumarate + L-Arginine (R01086, EC 4.3.2.1). Catalysed by argininosuccinate lyase: argH (CO680_06570).
Step 6: L-Arginine => CO2 + Ammonia. Reaction R13308. No gene is listed for this step.

Further reactions:
  L-Glutamate <=> Ammonia. L-Glutamate + NADP+ + H2O <=> 2-Oxoglutarate + Ammonia + NADPH + H+ (R00248, EC 1.4.1.4). Catalysed by glutamate dehydrogenase (NADP+): CO680_07465.
  L-Glutamine => Ammonia. L-Glutamine + H2O <=> L-Glutamate + Ammonia (R00256, EC 3.5.1.2, 6.3.5.5). Catalysed by carbamoyl-phosphate synthase large subunit: CO680_00395, CO680_05355; carbamoyl-phosphate synthase small subunit: CO680_00390, CO680_05360; phosphoribosylformylglycinamidine synthase subunit PurQ / glutaminase: CO680_06885.

This pathway is Arginine biosynthesis - Weissella paramesenteroides.
KEGG pathway wpa00220
Class: Metabolism > Amino acid metabolism
